A KEGG organism pathway
Organism: Tateyamaria sp. SN3-11 (Prokaryotes > Bacteria > Alphaproteobacteria > Tateyamaria)
Derived from the reference map by orthology, which does not show that the pathway is active here.
Only part of this genome's gene assignments is listed here.

## Reactions
- 3-Hydroxy-L-kynurenine => 3-Hydroxyanthranilate. 3-Hydroxy-L-kynurenine + H2O <=> 3-Hydroxyanthranilate + L-Alanine (R02668, EC 3.7.1.3). Catalysed by kynureninase: kynU (ACMHLQ_22730).
- 3-Hydroxyanthranilate => Cinnavalininate. 2 3-Hydroxyanthranilate + 4 Oxygen <=> Cinnavalininate + 2 Superoxide + 2 Hydrogen peroxide + 2 H+ (R02670, EC 1.11.1.21). Catalysed by catalase-peroxidase: katG (ACMHLQ_09645).
- (Indol-3-yl)acetamide => Indole-3-acetate. (Indol-3-yl)acetamide + H2O <=> Indole-3-acetate + Ammonia (R03096, EC 3.5.1.4). Catalysed by amidase: ACMHLQ_02350.
- 3-Indoleacetonitrile => (Indol-3-yl)acetamide. (Indol-3-yl)acetamide <=> 3-Indoleacetonitrile + H2O (R04020, EC 4.2.1.84). Catalysed by nitrile hydratase subunit alpha: nthA (ACMHLQ_04550); nitrile hydratase subunit beta: nthB (ACMHLQ_04545).
- L-Formylkynurenine => Formylanthranilate. L-Formylkynurenine + H2O <=> Formylanthranilate + L-Alanine (R03936, EC 3.7.1.3). Catalysed by kynureninase: kynU.
- L-Kynurenine => Anthranilate. L-Kynurenine + H2O <=> Anthranilate + L-Alanine (R00987, EC 3.7.1.3). Catalysed by kynureninase: kynU.
- 2-Oxoadipate => Glutaryl-CoA. 2-Oxoadipate + CoA + NAD+ <=> Glutaryl-CoA + CO2 + NADH + H+ (R01933, EC 1.2.1.-). Catalysed by 2-oxoglutarate dehydrogenase E2 component (dihydrolipoamide succinyltransferase): odhB (ACMHLQ_07880).
- Crotonoyl-CoA => (S)-3-Hydroxybutanoyl-CoA. (S)-3-Hydroxybutanoyl-CoA <=> Crotonoyl-CoA + H2O (R03026, EC 4.2.1.17). Catalysed by 3-hydroxyacyl-CoA dehydrogenase / enoyl-CoA hydratase / 3-hydroxybutyryl-CoA epimerase: ACMHLQ_17905.
- (S)-3-Hydroxybutanoyl-CoA => Acetoacetyl-CoA. (S)-3-Hydroxybutanoyl-CoA + NAD+ <=> Acetoacetyl-CoA + NADH + H+ (R01975, EC 1.1.1.35). Catalysed by 3-hydroxyacyl-CoA dehydrogenase / enoyl-CoA hydratase / 3-hydroxybutyryl-CoA epimerase: ACMHLQ_17905.

This pathway is Tryptophan metabolism - Tateyamaria sp. SN3-11.
KEGG pathway tate00380
Class: Metabolism > Amino acid metabolism
